MapMan bin: Coenzyme metabolism > iron-sulfur cluster assembly machinery > plastidial SUF system > assembly phase > SUF-SE sulfur transfer complex > component SUF-E1
Species: Carica papaya
Database: MapMan bin assignment (PLAZA 5.0)
Identifier: 7.11.1.1.2.2
Parent bin: Coenzyme metabolism > iron-sulfur cluster assembly machinery > plastidial SUF system > assembly phase > SUF-SE sulfur transfer complex

Genes assigned to this bin (2):
- Cpa.g.sc12.96
- Cpa.g.sc3.441
